Organism: Desulfococcus multivorans DSM 2059, genome GCF_002009335.2 (Thermodesulfobacteriota); 4 of 4 orthologous groups of one pathway present.

- SerA, Phosphoglycerate dehydrogenase (COG0111; EC 1.1.1.95): B2D07_RS01475 (WP_020875818.1, 530 aa), B2D07_RS13600 (WP_020878515.1, 531 aa), B2D07_RS17075 (WP_020875306.1, 315 aa)
  (2R)-3-phosphoglycerate + NAD(+) = 3-phosphooxypyruvate + NADH + H(+)
- SerC, Phosphoserine aminotransferase (COG1932; EC 2.6.1.52): B2D07_RS13150 (WP_020875890.1, 362 aa)
  (1) O-phospho-L-serine + 2-oxoglutarate = 3-phosphooxypyruvate + L-glutamate. (2) 4-(phosphooxy)-L-threonine + 2-oxoglutarate = (R)-3-hydroxy-2-oxo-4-phosphooxybutanoate + L-glutamate
- SerB, Phosphoserine phosphatase (COG0560; EC 3.1.3.3): B2D07_RS19395 (WP_020878333.1, 203 aa)
  (1) O-phospho-L-serine + H2O = L-serine + phosphate. (2) O-phospho-D-serine + H2O = D-serine + phosphate
- GlyA, Glycine/serine hydroxymethyltransferase (COG0112; EC 2.1.2.1): B2D07_RS07620 (WP_040414569.1, 421 aa)
  (6R)-5,10-methylene-5,6,7,8-tetrahydrofolate + glycine + H2O = (6S)-5,6,7,8-tetrahydrofolate + L-serine

Pathway or system: Serine biosynthesis.
